D-ribose degradation in Paenibacillus beijingensis

Class: Carbohydrate metabolism. Proteins placed by automatic annotation (unreviewed entries).

Member: deoxyribokinase (EC 2.7.1.229). Genes: deoK (VN24_14030, A0A0D5NRW6)
  2-deoxy-D-ribose + ATP = 2-deoxy-D-ribose 5-phosphate + ADP + H(+) [RHEA:30871]
